flavonoid biosynthesis (in equisetum)

Organism: Dianthus caryophyllus
Source: CarnationCyc enzyme list, placed on PMN pathways by enzyme name (computationally predicted pathway/genome database)

Reactions in order:
1. 3 H+ + (E)-4-coumaroyl-CoA + 3 malonyl-CoA => naringenin chalcone + 3 CO2 + 4 coenzyme A (EC 2.3.1.74; NARINGENIN-CHALCONE-SYNTHASE-RXN)
   enzyme: naringenin-chalcone synthase, encoded by DCA3769, DCA3771, DCA3772, DCA51423, DCA57932, DCA48711, DCA58876
2. naringenin chalcone => (2S)-naringenin (EC 5.5.1.6; APIGNAR-RXN)
   enzyme: Chalcone isomerase, encoded by DCA50271, DCA37565, DCA60977, DCA60978, DCA60979, DCA42712
3. (2S)-naringenin + dioxygen + NADPH => (2S)-eriodictyol + NADP+ + H2O (EC 1.14.14.82; RXN-7652)
   enzyme: flavonoid 3'-monooxygenase, encoded by DCA60695, DCA44828, DCA61873, DCA2757, DCA22, DCA41435, DCA4763, DCA33424, DCA42748
4. (2S)-eriodictyol + dioxygen + 2-oxoglutarate => (+)-taxifolin + CO2 + succinate (EC 1.14.11.9; RXN-7775)
   no enzyme is linked to this step in the database
5. (+)-taxifolin + 2-oxoglutarate + dioxygen => quercetin + succinate + CO2 + H2O (EC 1.14.20.6; RXN-527)
   enzyme: Flavonol synthase, encoded by DCA49711, DCA59641, DCA50431, DCA44047, DCA60988, DCA20259, DCA45763, DCA12008, DCA57883, DCA33664, DCA58869, DCA34801
6. H+ + (2S)-eriodictyol + NADPH + dioxygen => (2S)-dihydrotricetin + NADP+ + H2O (EC 1.14.13.88; RXN-7921)
   no enzyme is linked to this step in the database
   follows step 3
7. (2S)-eriodictyol + 2-oxoglutarate + dioxygen => luteolin + succinate + CO2 + H2O (EC 1.14.11.22; RXN-7687)
   no enzyme is linked to this step in the database
   follows step 3
8. (2S)-naringenin + 2-oxoglutarate + dioxygen => (+)-dihydrokaempferol + succinate + CO2 (EC 1.14.11.9; NARINGENIN-3-DIOXYGENASE-RXN)
   no enzyme is linked to this step in the database
   follows step 2
9. (+)-dihydrokaempferol + 2-oxoglutarate + dioxygen => kaempferol + succinate + CO2 + H2O + H+ (EC 1.14.11.23; RXN1F-93)
   enzyme: Flavonol synthase, encoded by DCA49711, DCA59641, DCA50431, DCA44047, DCA60988, DCA20259, DCA45763, DCA12008, DCA57883, DCA33664, DCA58869, DCA34801
10. (2S)-naringenin + 2-oxoglutarate + dioxygen => apigenin + succinate + CO2 + H2O + H+ (EC 1.14.11.22; RXN-7686)
   no enzyme is linked to this step in the database
   follows step 2

Genes (34): DCA3769, DCA3771, DCA3772, DCA51423, DCA57932, DCA48711, DCA58876, DCA50271, DCA37565, DCA60977, DCA60978, DCA60979, DCA42712, DCA60695, DCA44828, DCA61873, DCA2757, DCA22, DCA41435, DCA4763, DCA33424, DCA42748, DCA49711, DCA59641, DCA50431, DCA44047, DCA60988, DCA20259, DCA45763, DCA12008, DCA57883, DCA33664, DCA58869, DCA34801

Identifier: PWY-6787
Pathway class: Flavonoid Biosynthesis
Evidence in the reference record: computational

Summary (from the reference record of this pathway):
Flavonoids are secondary metabolites formed from phenylpropanoid and fatty acid derivatives and have important functions, acting as UV-B protectors [PMID 11724379], attractors of pollinators and seed dispersers, insect feeding attractors, anti-feedants, signal molecules in legume-rhizobium bacteria interactions [PMID 3738520], and fungicides. Flavonoids have also received a lot of attention due to their effect of human health. In some plant species, flavonoids are required for fertility, but this is not the case in Arabidopsis [PMID 8672888]. Biosynthesis is thought to occur in the cytoplasm through enzymes that are associated with the endoplasmatic reticulum membranes [PMID 3321063] where the enzymes form a large, macromolecular complex [PMID 10536025]. The structure of the major flavonoids in Arabidopsis have recently been described [PMID 10514319]. Under greenhouse conditions, only kaempferol glycosides accumulate in Arabidopsis. With higher UV exposure, quercetin metabolites can be detected as well [PMID 10514319]. Most flavonoids accumulate in the vacuole, the cuticular wax and in the cell wall [PMID 10975502]. Flavonoids are secondary metabolites formed from phenylpropanoid and fatty acid derivatives and have important functions, acting as UV-B protectors [PMID 11724379], attractors of pollinators and seed dispersers, insect feeding attractors, anti-feedants, signal molecules in legume-rhizobium bacteria interactions [PMID 3738520], and fungicides. Flavonoids have also received a lot of attention due to their effect of human health. In some plant species, flavonoids are required for fertility, but this is not the case in Arabidopsis [PMID 8672888]. Biosynthesis is thought to occur in the cytoplasm through enzymes that are associated with the endoplasmic reticulum membranes [PMID 3321063] where the enzymes form a large, macromolecular complex [PMID 10536025]. The structure of the major flavonoids in Arabidopsis have recently been described [PMID 10514319]. Under greenhouse conditions, only kaempferol glycosides accumulate in Arabidopsis. With higher UV exposure, quercetin metabolites can be detected as well [PMID 10514319]. Most flavonoids accumulate in the vacuole, the cuticular wax and in the cell wall [PMID 10975502]. Flavonoids constitute a relatively diverse family of aromatic molecules that are derived from Phenylalanine and malonyl-coenzyme A (CoA; via the fatty acidic pathway). [PMID 11402179] There are six major subgroups found in most higher plants: the chalcones, flavones, flavonols, flavandiols, anthocyanins, and condensed tannins (proanthocyanidins); a seventh group, the aurones, are not ubiquitos. Isoflavonoids are found mostly in legumes but also in a small number of non-legume plants and another specialized form of flavonoids, the phlobaphenes (monomers: 3-deoxyanthocyanins), have been detected in only a few species so far. Stilbenes, closely related to flavonoids, are synthesized by yet another group of unrelated species. About this pathway Equisetum arvense L (horsetail) grows in moist areas of temperate regions. The shoot has high levels of silicate and has been traditionally used as a cleansing agent. It is also used for a wide range of medicinal uses as it has a number of secondary metabolites that are bioactive agents[PMID 21301385]. The infertile shoots posses high levels of flavonoids, caffeic esters and complex glucosides. The fertile portion or the sporophyte lacks flavonoids. The equisetum flavonoids were shown to have antioxidant, germination-inhibitory and hepatoprotective effects [PMID 20170379], [PMID 20011829]. The protoflavones; protoapigenin and protogenkwaninare are promising anticarcinogenic agents. This pathway shows the flavonoid biosynthesis in infertile shoots of horsetail. 2-oxoglutarate-dependent dioxygenases convert flavonones, like NAR or eriodictyol, to flavones, dihydroflavonols and flavonols. The expression of flavone synthase I was demonstrated for the first time to occur in a plant taxon outside of Apiaceae [PMID 21353683].
